# Cobalamin transport and metabolism - Flavivirga abyssicola
KEGG pathway fay04980
Organism: Flavivirga abyssicola (Prokaryotes > Bacteria > Bacteroidota > Flavivirga)
Derived from the reference map by orthology, which does not show that the pathway is active here.
Class: Organismal Systems > Digestive system

Interactions and regulation (reference wiring, genes placed by orthology)
* Key: -> activation, -| inhibition, => induced expression, =| repressed expression, --- binding, -+- dissociation, ..> indirect effect, -/- lost interaction, ... state change.
* Q4Q34_01220 [MMAB] -> Cob(II)alamin (binding/association)
* Cobamide coenzyme -> scpA/Q4Q34_02235 [MUT]
* Cobamide coenzyme --- meaB
* meaB --- scpA/Q4Q34_02235 [MUT]

Genes
* Q4Q34_01220: cob(I)yrinic acid a,c-diamide adenosyltransferase [K00798; EC 2.5.1.17]
* meaB (Q4Q34_19110): methylmalonyl Co-A mutase-associated GTPase MeaB [K07588; EC 3.6.5.-]
* Q4Q34_02235: methylmalonyl-CoA mutase subunit beta [K01847; EC 5.4.99.2]
* scpA (Q4Q34_02245): methylmalonyl-CoA mutase [K01847; EC 5.4.99.2]
* Q4Q34_10195: homocysteine S-methyltransferase family protein [K00548; EC 2.1.1.13]
* metH (Q4Q34_10205): methionine synthase [K00548; EC 2.1.1.13]
